# Sulfur relay system - Gimesia benthica
KEGG pathway gim04122
Organism: Gimesia benthica (Prokaryotes > Bacteria > Planctomycetota > Gimesia)
Projected from a reference pathway through KEGG orthologs, so not all of it need apply to this organism.
Class: Genetic Information Processing > Folding, sorting and degradation

[Interactions and regulation (reference wiring, genes placed by orthology)]
F1728_17695 [moaD] group (F1728_17695 [moaD], F1728_08115 [moaD], F1728_01795 [moaD], F1728_14955 [moaD]) binds F1728_25640 [moeB] group (F1728_25640 [moeB], F1728_24965 [moeB], F1728_14080 [moeB], F1728_19030 [moeB], F1728_27675 [moeB], F1728_24560 [moeB], F1728_19440 [moeB], F1728_01790 [moeB]).
F1728_17695 [moaD] group activates F1728_17700 [MOCS2B].
F1728_27325 [iscS]/F1728_12725 [iscS]/F1728_19270 [iscS] activates F1728_25640 [moeB] group.

[Genes]
F1728_27325: cysteine desulfurase [K04487; EC 2.8.1.7]
F1728_12725: cysteine desulfurase [K04487; EC 2.8.1.7]
F1728_19270: cysteine desulfurase [K04487; EC 2.8.1.7]
mnmA (F1728_09635): tRNA 2-thiouridine(34) synthase MnmA [K00566; EC 2.8.1.13]
F1728_17700: molybdenum cofactor biosynthesis protein MoaE [K03635; EC 2.8.1.12]
moaA (F1728_17705): GTP 3',8-cyclase MoaA [K03639; EC 4.1.99.22]
F1728_17695: MoaD/ThiS family protein [K03636]
F1728_08115: MoaD/ThiS family protein [K03636]
F1728_01795: MoaD/ThiS family protein [K03636]
F1728_14955: MoaD/ThiS family protein [K03636]
F1728_25640: ThiF family adenylyltransferase [K21029; EC 2.7.7.80]
F1728_24965: ThiF family adenylyltransferase [K21029; EC 2.7.7.80]
F1728_14080: thiazole biosynthesis adenylyltransferase ThiF [K21029; EC 2.7.7.80]
F1728_19030: ThiF family adenylyltransferase [K21029; EC 2.7.7.80]
F1728_27675: ThiF family adenylyltransferase [K21029; EC 2.7.7.80]
F1728_24560: ThiF family adenylyltransferase [K21029; EC 2.7.7.80]
F1728_19440: ThiF family adenylyltransferase [K21029; EC 2.7.7.80]
F1728_01790: HesA/MoeB/ThiF family protein [K21029; EC 2.7.7.80]
moaC (F1728_10355): cyclic pyranopterin monophosphate synthase MoaC [K03637; EC 4.6.1.17]
F1728_26835: molybdopterin adenylyltransferase [K03831; EC 2.7.7.75]
thiS (F1728_13345): sulfur carrier protein ThiS [K03154]
